(S)-3-hydroxy-3-methylglutaryl-CoA degradation in Shewanella baltica OS155

Class: Metabolic intermediate metabolism. Proteins placed by automatic annotation (unreviewed entries).

Sub-pathway: acetoacetate from (S)-3-hydroxy-3-methylglutaryl-CoA
Step 1 of 1: hydroxymethylglutaryl-CoA lyase (EC 4.1.3.4). Genes: Sbal_2832 (A3D6F4)
  (3S)-3-hydroxy-3-methylglutaryl-CoA = acetoacetate + acetyl-CoA [RHEA:24404]
